AGORA2 Klebsiella variicola KV321 ZB100000: Transport, periplasmatic (part 1 of 3)
Organism: Klebsiella variicola KV321 ZB100000
430 reactions.
Reactions are grouped by the subsystem they have in other AGORA2 strains.

reaction | equation | compartment | EC | gene rule | PMID
12PPD_Stex: (S)-propane-1,2-diol diffusion extracellular to periplasm | (S)-propane-1,2-diol [extracellular] <-> (S)-propane-1,2-diol [periplasm] | several | - | - | -
12PPDtpp: S-Propane-1,2-diol facilitated transport, periplasmatic | (S)-propane-1,2-diol [periplasm] <-> (S)-propane-1,2-diol [cytoplasm] | several | - | - | -
13PPDtex: Propane-1,3-diol diffusion extracellular to periplasm | Propane-1,3-diol [extracellular] <-> Propane-1,3-diol [periplasm] | several | - | - | -
13PPDtpp: 1,3-propanediol transporter via diffusion, periplasmatic | Propane-1,3-diol [periplasm] <-> Propane-1,3-diol [cytoplasm] | several | - | - | -
15DAPtex: 1,5-Diaminopentane diffusion extracellular to periplasm | 1,5-Diaminopentane [extracellular] <-> 1,5-Diaminopentane [periplasm] | several | - | - | -
CADVtpp: Lysine/Cadaverine antiporter, periplasmatic | 1,5-Diaminopentane [cytoplasm] + proton [periplasm] + L-lysine [periplasm] <-> 1,5-Diaminopentane [periplasm] + proton [cytoplasm] + L-lysine [cytoplasm] | several | - | - | -
LYSt2rpp: L-lysine reversible transport via proton symport, periplasmatic | proton [periplasm] + L-lysine [periplasm] <-> proton [cytoplasm] + L-lysine [cytoplasm] | several | - | - | -
LYSt3pp: L-lysine transport out via proton antiport (cytoplasm to extracellular), periplasmatic | proton [periplasm] + L-lysine [cytoplasm] -> proton [cytoplasm] + L-lysine [periplasm] | several | - | - | -
LYS_Ltex: L-lysine diffusion extracellular to periplasm | L-lysine [extracellular] <-> L-lysine [periplasm] | several | - | - | -
LYSabcpp: L-lysine transport via ABC system, periplasmatic | ATP [cytoplasm] + Water [cytoplasm] + L-lysine [periplasm] -> ADP [cytoplasm] + proton [cytoplasm] + L-lysine [cytoplasm] + hydrogenphosphate [cytoplasm] | several | 3.6.3.21 | - | -
26DAP_Mtex: meso-2,6-Diaminoheptanedioate diffusion extracellular to periplasm | meso-2,6-Diaminoheptanedioate [extracellular] <-> meso-2,6-Diaminoheptanedioate [periplasm] | several | - | - | -
26DAPt2rpp: meso-2,6-Diaminoheptanedioate transport via proton symport, reversible, periplasmatic | meso-2,6-Diaminoheptanedioate [periplasm] + proton [periplasm] <-> meso-2,6-Diaminoheptanedioate [cytoplasm] + proton [cytoplasm] | several | - | - | -
2HYOXPLACtex: 2-Hydroxyphenylacetate diffusion extracellular to periplasm | 2-Hydroxyphenylacetate [extracellular] <-> 2-Hydroxyphenylacetate [periplasm] | several | - | - | -
2HYOXPLACt2rpp: 2-Hydroxyphenylacetate transport in via proton symport reversible, periplasmatic | 2-Hydroxyphenylacetate [periplasm] + proton [periplasm] <-> 2-Hydroxyphenylacetate [cytoplasm] + proton [cytoplasm] | several | - | - | -
34DHPHAtex: (3,4-dihydroxyphenyl)acetate diffusion extracellular to periplasm | (3,4-dihydroxyphenyl)acetate [extracellular] <-> (3,4-dihydroxyphenyl)acetate [periplasm] | several | - | - | -
34DHPHAt2rpp: (3,4-dihydroxyphenyl)acetate transport in via proton symport reversible, periplasmatic | (3,4-dihydroxyphenyl)acetate [periplasm] + proton [periplasm] <-> (3,4-dihydroxyphenyl)acetate [cytoplasm] + proton [cytoplasm] | several | - | - | -
3HPHACtex: 3-Hydroxyphenylacetate diffusion extracellular to periplasm | 3-Hydroxyphenylacetate [extracellular] <-> 3-Hydroxyphenylacetate [periplasm] | several | - | - | -
33HPHACt2rpp: 3-Hydroxyphenylacetate transport in via proton symport reversible, periplasmatic | 3-Hydroxyphenylacetate [periplasm] + proton [periplasm] <-> 3-Hydroxyphenylacetate [cytoplasm] + proton [cytoplasm] | several | - | - | -
4ABUTtex: 4-Aminobutanoate diffusion extracellular to periplasm | 4-Aminobutanoate [extracellular] <-> 4-Aminobutanoate [periplasm] | several | - | - | -
ABUTt2rpp: Transport of 4-Aminobutyrate  via Proton Symport, Reversible, periplasmatic | 4-Aminobutanoate [periplasm] + proton [periplasm] <-> 4-Aminobutanoate [cytoplasm] + proton [cytoplasm] | several | - | - | -
4HOXPACDtex: (4-hydroxyphenyl)acetaldehyde diffusion extracellular to periplasm | (4-hydroxyphenyl)acetaldehyde [extracellular] <-> (4-hydroxyphenyl)acetaldehyde [periplasm] | several | - | - | -
4HOXPACDt2rpp: (4-hydroxyphenyl)acetaldehyde transport in via proton symport reversible, periplasmatic | (4-hydroxyphenyl)acetaldehyde [periplasm] + proton [periplasm] <-> (4-hydroxyphenyl)acetaldehyde [cytoplasm] + proton [cytoplasm] | several | - | - | -
ACALDtex: acetaldehyde diffusion extracellular to periplasm | Acetaldehyde [extracellular] <-> Acetaldehyde [periplasm] | several | - | - | -
ACALDtpp: Acetaldehyde Reversible Transport, periplasmatic | Acetaldehyde [periplasm] <-> Acetaldehyde [cytoplasm] | several | - | - | -
ACGAMtex: N-acetyl-D-glucosamine diffusion extracellular to periplasm | N-acetyl-D-glucosamine [extracellular] <-> N-acetyl-D-glucosamine [periplasm] | several | - | - | -
ACGAptspp: N-Acetyl-D-glucosamine transport via PEP:Pyr PTS, periplasmatic | N-acetyl-D-glucosamine [periplasm] + Phosphoenolpyruvate [cytoplasm] -> N-acetyl-D-glucosamine 6-phosphate(2-) [cytoplasm] + Pyruvate [cytoplasm] | several | - | - | -
ACTN_Rtex: (R)-Acetoin diffusion extracellular to periplasm | (R)-Acetoin [extracellular] <-> (R)-Acetoin [periplasm] | several | - | - | -
ACTNdiffpp: R acetoin diffusion, periplasmatic | (R)-Acetoin [periplasm] <-> (R)-Acetoin [cytoplasm] | several | - | - | -
ACtex: acetate diffusion extracellular to periplasm | Acetate [extracellular] <-> Acetate [periplasm] | several | - | - | -
ACtrpp: acetate transporter, periplasmatic | Acetate [periplasm] <-> Acetate [cytoplasm] | several | - | - | -
ADNtex: Adenosine diffusion extracellular to periplasm | Adenosine [extracellular] <-> Adenosine [periplasm] | several | - | - | -
ADNCNT3tcpp: Adenosine Transport Cnt3, periplasmatic | Adenosine [periplasm] + proton [periplasm] <-> Adenosine [cytoplasm] + proton [cytoplasm] | several | - | - | -
ADOCBLtex: Adenosylcobalamin diffusion extracellular to periplasm | Adenosylcobalamin [extracellular] <-> Adenosylcobalamin [periplasm] | several | - | - | -
ADOCBLabcpp: Adenosylcobalamin transport via ABC system, periplasmatic | Adenosylcobalamin [periplasm] + ATP [cytoplasm] + Water [cytoplasm] -> Adenosylcobalamin [cytoplasm] + ADP [cytoplasm] + proton [cytoplasm] + hydrogenphosphate [cytoplasm] | several | - | - | -
CBLTDepp: Release of B12 by SIMPle Diffusion, periplasmatic | Adenosylcobalamin [cytoplasm] -> Adenosylcobalamin [periplasm] | several | - | - | -
AKGtex: 2-Oxoglutarate diffusion extracellular to periplasm | 2-Oxoglutarate [extracellular] <-> 2-Oxoglutarate [periplasm] | several | - | - | -
AKGt2rpp: 2-oxoglutarate reversible transport via symport, periplasmatic | 2-Oxoglutarate [periplasm] + proton [periplasm] <-> 2-Oxoglutarate [cytoplasm] + proton [cytoplasm] | several | - | - | -
ALAASPtex: L-alanyl-L-aspartate diffusion extracellular to periplasm | L-alanyl-L-aspartate [extracellular] <-> L-alanyl-L-aspartate [periplasm] | several | - | - | -
ALAASPabcpp: L-alanyl-L-aspartate transport via ABC system, periplasmatic | L-alanyl-L-aspartate [periplasm] + ATP [cytoplasm] + Water [cytoplasm] -> ADP [cytoplasm] + L-alanyl-L-aspartate [cytoplasm] + proton [cytoplasm] + hydrogenphosphate [cytoplasm] | several | - | - | -
ALAGLNtex: L-alanyl-L-glutamine diffusion extracellular to periplasm | L-alanyl-L-glutamine [extracellular] <-> L-alanyl-L-glutamine [periplasm] | several | - | - | -
ALAGLNabcpp: L-alanyl-L-glutamine transport via ABC system, periplasmatic | L-alanyl-L-glutamine [periplasm] + ATP [cytoplasm] + Water [cytoplasm] -> ADP [cytoplasm] + L-alanyl-L-glutamine [cytoplasm] + proton [cytoplasm] + hydrogenphosphate [cytoplasm] | several | - | - | -
ALAGLUtex: L-alanyl-L-glutamate diffusion extracellular to periplasm | L-alanyl-L-glutamate [extracellular] <-> L-alanyl-L-glutamate [periplasm] | several | - | - | -
ALAGLUabcpp: L-alanyl-L-glutamate transport via ABC system, periplasmatic | L-alanyl-L-glutamate [periplasm] + ATP [cytoplasm] + Water [cytoplasm] -> ADP [cytoplasm] + L-alanyl-L-glutamate [cytoplasm] + proton [cytoplasm] + hydrogenphosphate [cytoplasm] | several | - | - | -
ALAGLYtex: L-alanylglycine diffusion extracellular to periplasm | L-alanylglycine [extracellular] <-> L-alanylglycine [periplasm] | several | - | - | -
ALAGLYabcpp: L-alanylglycine transport via ABC system, periplasmatic | L-alanylglycine [periplasm] + ATP [cytoplasm] + Water [cytoplasm] -> ADP [cytoplasm] + L-alanylglycine [cytoplasm] + proton [cytoplasm] + hydrogenphosphate [cytoplasm] | several | - | - | -
ALAHIStex: L-alanyl-L-histidine diffusion extracellular to periplasm | L-alanyl-L-histidine [extracellular] <-> L-alanyl-L-histidine [periplasm] | several | - | - | -
ALAHISabcpp: L-alanyl-L-histidine transport via ABC system, periplasmatic | L-alanyl-L-histidine [periplasm] + ATP [cytoplasm] + Water [cytoplasm] -> ADP [cytoplasm] + L-alanyl-L-histidine [cytoplasm] + proton [cytoplasm] + hydrogenphosphate [cytoplasm] | several | - | - | -
ALALEUtex: L-alanyl-L-leucine diffusion extracellular to periplasm | L-alanyl-L-leucine [extracellular] <-> L-alanyl-L-leucine [periplasm] | several | - | - | -
ALALEUabcpp: L-alanyl-L-leucine transport via ABC system, periplasmatic | L-alanyl-L-leucine [periplasm] + ATP [cytoplasm] + Water [cytoplasm] -> ADP [cytoplasm] + L-alanyl-L-leucine [cytoplasm] + proton [cytoplasm] + hydrogenphosphate [cytoplasm] | several | - | - | -
ALATHRtex: L-alanyl-L-threonine diffusion extracellular to periplasm | L-alanyl-L-threonine [extracellular] <-> L-alanyl-L-threonine [periplasm] | several | - | - | -
ALATHRabcpp: L-alanyl-L-threonine transport via ABC system, periplasmatic | L-alanyl-L-threonine [periplasm] + ATP [cytoplasm] + Water [cytoplasm] -> ADP [cytoplasm] + L-alanyl-L-threonine [cytoplasm] + proton [cytoplasm] + hydrogenphosphate [cytoplasm] | several | - | - | -
ALA_Dtex: D-alanine diffusion extracellular to periplasm | D-alanine [extracellular] <-> D-alanine [periplasm] | several | - | - | -
DALAt2rpp: D-Alanine Transport via Proton Symport, periplasmatic | D-alanine [periplasm] + proton [periplasm] <-> D-alanine [cytoplasm] + proton [cytoplasm] | several | - | - | -
ALA_Ltex: L-alanine diffusion extracellular to periplasm | L-alanine [extracellular] <-> L-alanine [periplasm] | several | - | - | -
ALAt2rpp: L-Alanine Reversible Transport via Proton Symport, periplasmatic | L-alanine [periplasm] + proton [periplasm] <-> L-alanine [cytoplasm] + proton [cytoplasm] | several | - | - | -
ALLTNtex: Allantoin diffusion extracellular to periplasm | Allantoin [extracellular] <-> Allantoin [periplasm] | several | - | - | -
ALLTNt2rpp: Allatoin transport in via proton symport, periplasmatic | Allantoin [periplasm] + proton [periplasm] <-> Allantoin [cytoplasm] + proton [cytoplasm] | several | - | - | -
ARAB_Ltex: L-arabinose diffusion extracellular to periplasm | L-arabinose [extracellular] <-> L-arabinose [periplasm] | several | - | - | -
ARBabcpp: L-arabinose transport via ABC system, periplasmatic | L-arabinose [periplasm] + ATP [cytoplasm] + Water [cytoplasm] -> ADP [cytoplasm] + L-arabinose [cytoplasm] + proton [cytoplasm] + hydrogenphosphate [cytoplasm] | several | 3.6.3.17 | - | -
ARBTtex: Arbutin diffusion extracellular to periplasm | Arbutin [extracellular] <-> Arbutin [periplasm] | several | - | - | -
ARBTptspp: arbutin transport via PEP:Pyr PTS, periplasmatic | Arbutin [periplasm] + Phosphoenolpyruvate [cytoplasm] -> Arbutin 6-phosphate [cytoplasm] + Pyruvate [cytoplasm] | several | - | - | -
ARG_Ltex: L-arginine diffusion extracellular to periplasm | L-arginine [extracellular] <-> L-arginine [periplasm] | several | - | - | -
ARGabcpp: L-arginine transport via ABC system, periplasmatic | L-arginine [periplasm] + ATP [cytoplasm] + Water [cytoplasm] -> ADP [cytoplasm] + L-arginine [cytoplasm] + proton [cytoplasm] + hydrogenphosphate [cytoplasm] | several | 3.6.3.21 | - | -
r1667pp: Y+Lat2 Utilized Transport, periplasmatic | L-arginine [periplasm] + Ornithine [cytoplasm] <-> L-arginine [cytoplasm] + Ornithine [periplasm] | several | - | - | -
ORNabcpp: ornithine transport via ABC system, periplasmatic | ATP [cytoplasm] + Water [cytoplasm] + Ornithine [periplasm] -> ADP [cytoplasm] + proton [cytoplasm] + Ornithine [cytoplasm] + hydrogenphosphate [cytoplasm] | several | 3.6.3.21 | - | -
ORNtex: Ornithine diffusion extracellular to periplasm | Ornithine [extracellular] <-> Ornithine [periplasm] | several | - | - | -
ASO3tex: arsenite diffusion extracellular to periplasm | arsenite [extracellular] <-> arsenite [periplasm] | several | - | - | -
ASO3tpp: arsenite transport via diffusion, periplasmatic | arsenite [periplasm] <-> arsenite [cytoplasm] | several | - | - | -
ASO4tex: arsenate diffusion extracellular to periplasm | arsenate [extracellular] <-> arsenate [periplasm] | several | - | - | -
ASO4tpp: Arsenate transport via permease, periplasmatic | arsenate [periplasm] <-> arsenate [cytoplasm] | several | - | - | -
ASP_Ltex: L-aspartate diffusion extracellular to periplasm | L-aspartate [extracellular] <-> L-aspartate [periplasm] | several | - | - | -
ASPabcpp: L-aspartate transport via ABC system, periplasmatic | L-aspartate [periplasm] + ATP [cytoplasm] + Water [cytoplasm] -> ADP [cytoplasm] + L-aspartate [cytoplasm] + proton [cytoplasm] + hydrogenphosphate [cytoplasm] | several | 3.6.3.21 | - | -
ASPt2_2ipp: Aspartate transport via proton symport (2 H) irreversible, periplasmatic | L-aspartate [periplasm] + 2 proton [periplasm] -> L-aspartate [cytoplasm] + 2 proton [cytoplasm] | several | - | - | -
ASPt2_3pp: L-asparate transport via proton symport (3 H), periplasmatic | L-aspartate [periplasm] + 3 proton [periplasm] -> L-aspartate [cytoplasm] + 3 proton [cytoplasm] | several | - | - | -
BHBtex: (R)-3-hydroxybutyrate diffusion extracellular to periplasm | (R)-3-hydroxybutyrate [extracellular] <-> (R)-3-hydroxybutyrate [periplasm] | several | - | - | -
BHBtppp: Transport of (R)-3-hydroxybutanoate [extraorganism-cytosol](passive), periplasmatic | (R)-3-hydroxybutyrate [periplasm] <-> (R)-3-hydroxybutyrate [cytoplasm] | several | - | - | -
BTD_RRtex: R 2 3 Butanediol diffusion extracellular to periplasm | R R 2 3 Butanediol [extracellular] <-> R R 2 3 Butanediol [periplasm] | several | - | - | -
BTDt1_RRpp: R R butanediol transport inout via diffusion reversible, periplasmatic | R R 2 3 Butanediol [cytoplasm] <-> R R 2 3 Butanediol [periplasm] | several | - | - | -
BUTSO3tex: butanesulfonate diffusion extracellular to periplasm | butanesulfonate [extracellular] <-> butanesulfonate [periplasm] | several | - | - | -
BUTSO3abcpp: butanesulfonate transport via ABC system, periplasmatic | ATP [cytoplasm] + butanesulfonate [periplasm] + Water [cytoplasm] -> ADP [cytoplasm] + butanesulfonate [cytoplasm] + proton [cytoplasm] + hydrogenphosphate [cytoplasm] | several | - | - | -
BZAMt2rpp: Benzamide transport via proton symport, periplasm | Benzamide [periplasm] + proton [periplasm] <-> Benzamide [cytoplasm] + proton [cytoplasm] | several | - | - | -
BZtepp: beta-glucuronidase reaction product export Benzoate, periplasmatic | benzoate [cytoplasm] -> benzoate [periplasm] | several | - | - | -
BZtex: benzoate diffusion extracellular to periplasm | benzoate [extracellular] <-> benzoate [periplasm] | several | - | - | -
CA2tex: calcium(2+) diffusion extracellular to periplasm | calcium(2+) [extracellular] <-> calcium(2+) [periplasm] | several | 3.6.3.8 | - | -
CAt4ipp: Calcium transport via proton antiport, irreversible, periplasmatic | calcium(2+) [periplasm] + proton [cytoplasm] -> calcium(2+) [cytoplasm] + proton [periplasm] | several | - | - | -
CBL1tex: Cob(I)alamin diffusion extracellular to periplasm | Cob(I)alamin [extracellular] <-> Cob(I)alamin [periplasm] | several | - | - | -
CBL1abcpp: Cob(1)alamin transport via ABC system, periplasmatic | ATP [cytoplasm] + Cob(I)alamin [periplasm] + Water [cytoplasm] -> ADP [cytoplasm] + Cob(I)alamin [cytoplasm] + proton [cytoplasm] + hydrogenphosphate [cytoplasm] | several | 3.6.3.33 | - | -
CBl1tepp: Cobalamin secretion, periplasmatic | Cob(I)alamin [cytoplasm] -> Cob(I)alamin [periplasm] | several | - | - | -
CBL2tex: Cob(II)alamin diffusion extracellular to periplasm | Cob(II)alamin [extracellular] <-> Cob(II)alamin [periplasm] | several | - | - | -
CBL2abcpp: Cob(II)alamin transport via ABC system, periplasmatic | ATP [cytoplasm] + Cob(II)alamin [periplasm] + Water [cytoplasm] -> ADP [cytoplasm] + Cob(II)alamin [cytoplasm] + proton [cytoplasm] + hydrogenphosphate [cytoplasm] | several | - | - | -
CD2abc1pp: cadmium transport out via ABC system, periplasmatic | ATP [cytoplasm] + Cadmium [cytoplasm] + Water [cytoplasm] -> ADP [cytoplasm] + Cadmium [periplasm] + proton [cytoplasm] + hydrogenphosphate [cytoplasm] | several | - | - | -
CD2tex: Cadmium diffusion extracellular to periplasm | Cadmium [extracellular] <-> Cadmium [periplasm] | several | - | - | -
CELLBtex: cellobiose diffusion extracellular to periplasm | cellobiose [extracellular] <-> cellobiose [periplasm] | several | - | - | -
CELBptspp: cellobiose transport via PEPPyr PTS, periplasmatic | cellobiose [periplasm] + Phosphoenolpyruvate [cytoplasm] -> 6-Phospho-beta-D-glucosyl-(1,4)-D-glucose [cytoplasm] + Pyruvate [cytoplasm] | several | - | - | -
CGLYtex: L-cysteinylglycine diffusion extracellular to periplasm | L-cysteinylglycine [extracellular] <-> L-cysteinylglycine [periplasm] | several | - | - | -
CGLYabcpp: L-cysteinylglycine transport via ABC system, periplasmatic | ATP [cytoplasm] + L-cysteinylglycine [periplasm] + Water [cytoplasm] -> ADP [cytoplasm] + L-cysteinylglycine [cytoplasm] + proton [cytoplasm] + hydrogenphosphate [cytoplasm] | several | - | - | -
CHOLtex: Choline diffusion extracellular to periplasm | Choline [extracellular] <-> Choline [periplasm] | several | - | - | -
CHLt2rpp: choline transport via proton symport, reversible, periplasmatic | Choline [periplasm] + proton [periplasm] <-> Choline [cytoplasm] + proton [cytoplasm] | several | - | - | -
CITtex: Citrate diffusion extracellular to periplasm | Citrate [extracellular] <-> Citrate [periplasm] | several | - | - | -
CITt2pp: citrate transport in via proton symport, periplasmatic | Citrate [periplasm] + proton [periplasm] -> Citrate [cytoplasm] + proton [cytoplasm] | several | - | - | -
FEDCabcpp: iron (III) dicitrate transport via ABC system, periplasmatic | ATP [cytoplasm] + 2 Citrate [periplasm] + Fe3+ [periplasm] + Water [cytoplasm] -> ADP [cytoplasm] + 2 Citrate [cytoplasm] + Fe3+ [cytoplasm] + proton [cytoplasm] + hydrogenphosphate [cytoplasm] | several | - | - | -
CLtex: Chloride diffusion extracellular to periplasm | Chloride [extracellular] <-> Chloride [periplasm] | several | - | - | -
r2137pp: Major Facilitator(MFS) TCDB:2.A.1.14.6, periplasmatic | Chloride [periplasm] <-> Chloride [cytoplasm] | several | - | - | -
CO2tex: carbon dioxide diffusion extracellular to periplasm | Carbon dioxide [extracellular] <-> Carbon dioxide [periplasm] | several | - | - | -
CO2tpp: CO2 Transporter via Diffusion, periplasmatic | Carbon dioxide [periplasm] <-> Carbon dioxide [cytoplasm] | several | - | - | -
COBALT2tex: Co2+ diffusion extracellular to periplasm | Co2+ [extracellular] <-> Co2+ [periplasm] | several | - | - | -
COBALTt5pp: cobalt transport in/out via permease (no H+), periplasmatic | Co2+ [cytoplasm] <-> Co2+ [periplasm] | several | - | - | -
CSNtex: cytosine diffusion extracellular to periplasm | cytosine [extracellular] <-> cytosine [periplasm] | several | - | - | -
CSNt2pp: cytosine transport in via proton symport, periplasmatic | cytosine [periplasm] + proton [periplasm] -> cytosine [cytoplasm] + proton [cytoplasm] | several | - | - | -
CU2tex: Cu2+ diffusion extracellular to periplasm | Cu2+ [extracellular] <-> Cu2+ [periplasm] | several | - | - | -
Cuabcpp: Copper transport via ABC system, periplasmatic | ATP [cytoplasm] + Cu2+ [periplasm] + Water [cytoplasm] -> ADP [cytoplasm] + Cu2+ [cytoplasm] + proton [cytoplasm] + hydrogenphosphate [cytoplasm] | several | - | - | -
Cut1pp: Copper export via ATPase, periplasmatic | ATP [cytoplasm] + Cu2+ [cytoplasm] + Water [cytoplasm] -> ADP [cytoplasm] + Cu2+ [periplasm] + proton [cytoplasm] + hydrogenphosphate [cytoplasm] | several | - | - | -
CYTDtex: Cytidine diffusion extracellular to periplasm | Cytidine [extracellular] <-> Cytidine [periplasm] | several | - | - | -
CYTDt2rpp: Cytidine Transport in via Proton Symport, Reversible, periplasmatic | Cytidine [periplasm] + proton [periplasm] <-> Cytidine [cytoplasm] + proton [cytoplasm] | several | - | - | -
DACTt3pp: diacetyl transport out via proton antiport, periplasmatic | Diacetyl [cytoplasm] + proton [periplasm] -> Diacetyl [periplasm] + proton [cytoplasm] | several | - | - | -
DIACTtex: Diacetyl diffusion extracellular to periplasm | Diacetyl [extracellular] <-> Diacetyl [periplasm] | several | - | - | -
DAD_2tex: 2-deoxyadenosine diffusion extracellular to periplasm | 2-deoxyadenosine [extracellular] <-> 2-deoxyadenosine [periplasm] | several | - | - | -
DADNt2rpp: deoxyadenosine transport in via proton symport reversible, periplasmatic | 2-deoxyadenosine [periplasm] + proton [periplasm] <-> 2-deoxyadenosine [cytoplasm] + proton [cytoplasm] | several | - | - | -
DCYTtex: Deoxycytidine diffusion extracellular to periplasm | Deoxycytidine [extracellular] <-> Deoxycytidine [periplasm] | several | - | - | -
DCYTt2rpp: deoxycytidine transport in via proton symport reversible, periplasmatic | Deoxycytidine [periplasm] + proton [periplasm] <-> Deoxycytidine [cytoplasm] + proton [cytoplasm] | several | - | - | -
DEXTRINtex: Dextrin diffusion extracellular to periplasm | Dextrin [extracellular] <-> Dextrin [periplasm] | several | - | - | -
DEXTRINabcpp: Dextrin uptake via ABC transporter, periplasmatic | ATP [cytoplasm] + Dextrin [periplasm] + Water [cytoplasm] -> ADP [cytoplasm] + Dextrin [cytoplasm] + proton [cytoplasm] + hydrogenphosphate [cytoplasm] | several | - | - | -
DGSNtex: Deoxyguanosine diffusion extracellular to periplasm | Deoxyguanosine [extracellular] <-> Deoxyguanosine [periplasm] | several | - | - | -
DGSNt2pp: deoxyguanosine transport in via proton symport, periplasmatic | Deoxyguanosine [periplasm] + proton [periplasm] -> Deoxyguanosine [cytoplasm] + proton [cytoplasm] | several | - | - | -
DHCINNMtex: 2,3-dihydroxicinnamic acid diffusion extracellular to periplasm | 2,3-dihydroxicinnamic acid [extracellular] <-> 2,3-dihydroxicinnamic acid [periplasm] | several | - | - | -
DHCINNMt2rpp: 2,3-dihydroxicinnamic acid transport in via proton symport reversible, periplasmatic | 2,3-dihydroxicinnamic acid [periplasm] + proton [periplasm] <-> 2,3-dihydroxicinnamic acid [cytoplasm] + proton [cytoplasm] | several | - | - | -
DHPPPNtex: 3-(2,3-Dihydroxyphenyl)propanoate diffusion extracellular to periplasm | 3-(2,3-Dihydroxyphenyl)propanoate [extracellular] <-> 3-(2,3-Dihydroxyphenyl)propanoate [periplasm] | several | - | - | -
DHPPPNt2rpp: 3-(2,3-Dihydroxyphenyl)propanoate transport in via proton symport reversible, periplasmatic | 3-(2,3-Dihydroxyphenyl)propanoate [periplasm] + proton [periplasm] <-> 3-(2,3-Dihydroxyphenyl)propanoate [cytoplasm] + proton [cytoplasm] | several | - | - | -
DINtex: Deoxyinosine diffusion extracellular to periplasm | Deoxyinosine [extracellular] <-> Deoxyinosine [periplasm] | several | - | - | -
DINSt2pp: deoxyinosine transport in via proton symport, periplasmatic | Deoxyinosine [periplasm] + proton [periplasm] -> Deoxyinosine [cytoplasm] + proton [cytoplasm] | several | - | - | -
DRIBtex: 2-deoxy-D-ribose diffusion extracellular to periplasm | 2-deoxy-D-ribose [extracellular] <-> 2-deoxy-D-ribose [periplasm] | several | - | - | -
DRIBabcpp: Deoxyribose transport via ABC system, periplasmatic | ATP [cytoplasm] + 2-deoxy-D-ribose [periplasm] + Water [cytoplasm] -> ADP [cytoplasm] + 2-deoxy-D-ribose [cytoplasm] + proton [cytoplasm] + hydrogenphosphate [cytoplasm] | several | - | - | -
DURItex: Deoxyuridine diffusion extracellular to periplasm | Deoxyuridine [extracellular] <-> Deoxyuridine [periplasm] | several | - | - | -
DURIt2pp: deoxyuridine transport in via proton symport, periplasmatic | Deoxyuridine [periplasm] + proton [periplasm] -> Deoxyuridine [cytoplasm] + proton [cytoplasm] | several | - | - | -
ETHAtex: etha[c] diffusion extracellular to periplasm | Ethanolamine [extracellular] <-> Ethanolamine [periplasm] | several | - | - | -
ETHAt2pp: Ethanolamine transport in via proton symport, periplasmatic | Ethanolamine [periplasm] + proton [periplasm] -> Ethanolamine [cytoplasm] + proton [cytoplasm] | several | - | - | -
ETHSO3tex: ethanesulfonate diffusion extracellular to periplasm | ethanesulfonate [extracellular] <-> ethanesulfonate [periplasm] | several | - | - | -
ETHSO3abcpp: ethanesulfonate transport via ABC system, periplasmatic | ATP [cytoplasm] + ethanesulfonate [periplasm] + Water [cytoplasm] -> ADP [cytoplasm] + ethanesulfonate [cytoplasm] + proton [cytoplasm] + hydrogenphosphate [cytoplasm] | several | - | - | -
ETOHtex: ethanol diffusion extracellular to periplasm | Ethanol [extracellular] <-> Ethanol [periplasm] | several | - | - | -
ETOHt2rpp: ethanol reversible transport via proton symport, periplasmatic | Ethanol [periplasm] + proton [periplasm] <-> Ethanol [cytoplasm] + proton [cytoplasm] | several | - | - | -
FALDtex: formaldehyde diffusion extracellular to periplasm | formaldehyde [extracellular] <-> formaldehyde [periplasm] | several | - | - | -
r1421pp: Free Diffusion, periplasmatic | formaldehyde [periplasm] <-> formaldehyde [cytoplasm] | several | - | - | -